Pathway: Aminoacyl-tRNA biosynthesis - Verrucomicrobia bacterium S94
KEGG pathway vbs00970
Organism: Verrucomicrobia bacterium S94 (Prokaryotes > Bacteria > Verrucomicrobiota > unclassified Verrucomicrobia)
Derived from the reference map by orthology, which does not show that the pathway is active here.
Class: Genetic Information Processing > Translation

Reactions
- L-Tyrosine => L-Tyrosyl-tRNA(Tyr). ATP + L-Tyrosine + tRNA(Tyr) <=> AMP + Diphosphate + L-Tyrosyl-tRNA(Tyr) (R02918, EC 6.1.1.1). Catalysed by tyrosyl-tRNA synthetase: EGM51_17510.
- L-Alanine => L-Alanyl-tRNA. ATP + L-Alanine + tRNA(Ala) <=> AMP + Diphosphate + L-Alanyl-tRNA (R03038, EC 6.1.1.7). Catalysed by alanyl-tRNA synthetase: alaS (EGM51_13475).
- L-Arginine => L-Arginyl-tRNA(Arg). ATP + L-Arginine + tRNA(Arg) <=> AMP + Diphosphate + L-Arginyl-tRNA(Arg) (R03646, EC 6.1.1.19). Catalysed by arginyl-tRNA synthetase: EGM51_05140.
- L-Asparaginyl-tRNA(Asn) => L-Aspartyl-tRNA(Asn). L-Asparaginyl-tRNA(Asn) + L-Glutamate + Orthophosphate + ADP <=> L-Aspartyl-tRNA(Asn) + L-Glutamine + ATP + H2O (R04212, EC 6.3.5.6). Catalysed by aspartyl-tRNA(Asn)/glutamyl-tRNA(Gln) amidotransferase subunit A: gatA (EGM51_07625); aspartyl-tRNA(Asn)/glutamyl-tRNA(Gln) amidotransferase subunit B: gatB (EGM51_07620); aspartyl-tRNA(Asn)/glutamyl-tRNA(Gln) amidotransferase subunit C: gatC (EGM51_07630).
- L-Cysteine => L-Cysteinyl-tRNA(Cys). ATP + L-Cysteine + tRNA(Cys) <=> AMP + Diphosphate + L-Cysteinyl-tRNA(Cys) (R03650, EC 6.1.1.16). Catalysed by cysteinyl-tRNA synthetase: EGM51_09120.
- L-Glutamine => Glutaminyl-tRNA. ATP + L-Glutamine + tRNA(Gln) <=> AMP + Diphosphate + Glutaminyl-tRNA (R03652, EC 6.1.1.18). Catalysed by glutaminyl-tRNA synthetase: EGM51_11315.
- Glutaminyl-tRNA => L-Glutamyl-tRNA(Gln). Glutaminyl-tRNA + L-Glutamate + Orthophosphate + ADP <=> L-Glutamyl-tRNA(Gln) + L-Glutamine + ATP + H2O (R03905, EC 6.3.5.7). Catalysed by aspartyl-tRNA(Asn)/glutamyl-tRNA(Gln) amidotransferase subunit A: gatA; aspartyl-tRNA(Asn)/glutamyl-tRNA(Gln) amidotransferase subunit B: gatB; aspartyl-tRNA(Asn)/glutamyl-tRNA(Gln) amidotransferase subunit C: gatC.
- Glycine => Glycyl-tRNA(Gly). ATP + Glycine + tRNA(Gly) <=> AMP + Diphosphate + Glycyl-tRNA(Gly) (R03654, EC 6.1.1.14). Catalysed by glycyl-tRNA synthetase: EGM51_05920.
- L-Histidine => L-Histidyl-tRNA(His). ATP + L-Histidine + tRNA(His) <=> AMP + Diphosphate + L-Histidyl-tRNA(His) (R03655, EC 6.1.1.21). Catalysed by histidyl-tRNA synthetase: EGM51_03365.
- L-Isoleucine => L-Isoleucyl-tRNA(Ile). ATP + L-Isoleucine + tRNA(Ile) <=> AMP + Diphosphate + L-Isoleucyl-tRNA(Ile) (R03656, EC 6.1.1.5). Catalysed by isoleucyl-tRNA synthetase: EGM51_08985.
- L-Leucine => L-Leucyl-tRNA. ATP + L-Leucine + tRNA(Leu) <=> AMP + Diphosphate + L-Leucyl-tRNA (R03657, EC 6.1.1.4). Catalysed by leucyl-tRNA synthetase: EGM51_14545.
- L-Lysine => L-Lysyl-tRNA. ATP + L-Lysine + tRNA(Lys) <=> AMP + Diphosphate + L-Lysyl-tRNA (R03658, EC 6.1.1.6). Catalysed by lysyl-tRNA synthetase, class II: lysS (EGM51_02525).
- L-Methionine => L-Methionyl-tRNA. ATP + L-Methionine + tRNA(Met) <=> AMP + Diphosphate + L-Methionyl-tRNA (R03659, EC 6.1.1.10). Catalysed by methionyl-tRNA synthetase: metG (EGM51_12570).
- L-Methionyl-tRNA + 10-Formyltetrahydrofolate <=> Tetrahydrofolate + N-Formylmethionyl-tRNA (R03940, EC 2.1.2.9). Catalysed by methionyl-tRNA formyltransferase: EGM51_06660.
- L-Phenylalanine => L-Phenylalanyl-tRNA(Phe). ATP + L-Phenylalanine + tRNA(Phe) <=> AMP + Diphosphate + L-Phenylalanyl-tRNA(Phe) (R03660, EC 6.1.1.20). Catalysed by phenylalanyl-tRNA synthetase alpha chain: EGM51_16780; phenylalanyl-tRNA synthetase beta chain: EGM51_17985.
- L-Proline => L-Prolyl-tRNA(Pro). ATP + L-Proline + tRNA(Pro) <=> AMP + Diphosphate + L-Prolyl-tRNA(Pro) (R03661, EC 6.1.1.15). Catalysed by prolyl-tRNA synthetase: EGM51_04105.
- L-Serine => L-Seryl-tRNA(Ser). ATP + L-Serine + tRNA(Ser) <=> AMP + Diphosphate + L-Seryl-tRNA(Ser) (R03662, EC 6.1.1.11). Catalysed by seryl-tRNA synthetase: EGM51_14170.
- L-Threonine => L-Threonyl-tRNA(Thr). ATP + L-Threonine + tRNA(Thr) <=> AMP + Diphosphate + L-Threonyl-tRNA(Thr) (R03663, EC 6.1.1.3). Catalysed by threonyl-tRNA synthetase: EGM51_09070.
- L-Tryptophan => L-Tryptophanyl-tRNA(Trp). ATP + L-Tryptophan + tRNA(Trp) <=> AMP + Diphosphate + L-Tryptophanyl-tRNA(Trp) (R03664, EC 6.1.1.2). Catalysed by tryptophanyl-tRNA synthetase: trpS (EGM51_17235).
- L-Valine => L-Valyl-tRNA(Val). ATP + L-Valine + tRNA(Val) <=> AMP + Diphosphate + L-Valyl-tRNA(Val) (R03665, EC 6.1.1.9). Catalysed by valyl-tRNA synthetase: EGM51_07095.
- L-Aspartate => L-Aspartyl-tRNA(Asp). tRNA(Asp) + L-Aspartate + ATP <=> L-Aspartyl-tRNA(Asp) + Diphosphate + AMP (R05577, EC 6.1.1.12). Catalysed by aspartyl-tRNA synthetase: aspS (EGM51_03370).
- L-Glutamate => L-Glutamyl-tRNA(Glu). tRNA(Glu) + L-Glutamate + ATP <=> L-Glutamyl-tRNA(Glu) + Diphosphate + AMP (R05578, EC 6.1.1.17). Catalysed by glutamyl-tRNA synthetase: gltX (EGM51_10790), EGM51_11675.
- L-Serine => L-Seryl-tRNA(Sec). ATP + L-Serine + tRNA(Sec) <=> AMP + Diphosphate + L-Seryl-tRNA(Sec) (R08218, EC 6.1.1.11). Catalysed by seryl-tRNA synthetase: EGM51_14170.

Other genes on the map
- EGM51_01485: tRNA-Ala [K14218]
- EGM51_01510: tRNA-Ala [K14218]
- EGM51_10085: tRNA-Ala [K14218]
- EGM51_12350: tRNA-Arg [K14219]
- EGM51_00635: tRNA-Arg [K14219]
- EGM51_04010: tRNA-Asn [K14220]
- EGM51_15980: tRNA-Asp [K14221]
- EGM51_14700: tRNA-Gln [K14223]
- EGM51_05830: tRNA-Gly [K14225]
- EGM51_07645: tRNA-Gly [K14225]
- EGM51_16055: tRNA-Gly [K14225]
- EGM51_15160: tRNA-His [K14226]
- EGM51_01490: tRNA-Ile [K14227]
- EGM51_01515: tRNA-Ile [K14227]
- EGM51_17630: tRNA-Leu [K14228]
- EGM51_08710: tRNA-Lys [K14229]
- EGM51_12365: tRNA-Lys [K14229]
- EGM51_01435: tRNA-Met [K14230]
- EGM51_06085: tRNA-Met [K14230]
- EGM51_17055: tRNA-Met [K14230]
- EGM51_17060: tRNA-Met [K14230]
- EGM51_00645: tRNA-Phe [K14231]
- EGM51_17625: tRNA-Phe [K14231]
- EGM51_17620: tRNA-Pro [K14232]
- EGM51_02160: tRNA-Pro [K14232]
- EGM51_12400: tRNA-Pro [K14232]
- EGM51_02760: tRNA-Ser [K14233]
- EGM51_15305: tRNA-Thr [K14234]
- EGM51_10530: tRNA-Thr [K14234]
- EGM51_10515: tRNA-Trp [K14235]
- EGM51_03135: tRNA-Val [K14237]
- EGM51_06455: tRNA-Val [K14237]
- EGM51_06460: tRNA-Val [K14237]
